# Protein translocation > peroxisome > importomer translocation system > receptor polyubiquitination system > component Pex2

Organism: Oryza sativa Kitaake
Source: MapMan bin assignment (PLAZA 5.0)

Genes assigned to this bin (1):
- OsKitaake05g094900

Identifier: 23.4.1.4.1
Parent bin: Protein translocation > peroxisome > importomer translocation system > receptor polyubiquitination system
